Glutamate metabolism in Helicobacter bizzozeronii CIII 1
Subsystem of EMBL GEMs Helicobacter bizzozeronii CIII 1, a genome-scale metabolic model of Helicobacter bizzozeronii CIII 1. It holds 4 reactions and 3 genes.
The model file names no subsystems; reactions are grouped by the subsystem or pathway that their identifiers have in BiGG, VMH, KEGG or MetaCyc, so a group may be only a fragment of its pathway.

- L-Glutamine + H2O → L-Glutamate + Ammonium in the periplasm. Glutaminase (EC 6.3.5.5), encoded by WP_013889988.1.
- ATP + L-Glutamate + Ammonium → ADP + L-Glutamine + H+ + Phosphate in the cytosol. Glutamine synthetase (EC 6.3.1.2), encoded by WP_013890150.1.
- L-Glutamine + H2O → L-Glutamate + Ammonium in the cytosol. Glutaminase (EC 6.3.5.5), encoded by WP_013889988.1.
- L-Glutamate + H2O + NADP+ ⇌ 2-Oxoglutarate + H+ + NADPH + Ammonium in the cytosol. Glutamate dehydrogenase (NADP) (EC 1.4.1.4), encoded by WP_013890786.1.

Genes: WP_013890150.1, WP_013890786.1, WP_013889988.1